A KEGG organism pathway
Organism: Methylocapsa polymorpha (Prokaryotes > Bacteria > Alphaproteobacteria > Methylocapsa)
Genes are placed on KEGG's reference pathway by orthology. The organism may not use every step.

[Genes]
RZS28_17830: RNA pyrophosphohydrolase [K08311; EC 3.6.1.-]
eno (RZS28_16805): (GenBank) phosphopyruvate hydratase [K01689; EC 4.2.1.11]
pnp (RZS28_00445): (GenBank) polyribonucleotide nucleotidyltransferase [K00962; EC 2.7.7.8]
RZS28_02500: DEAD/DEAH box helicase [K11927; EC 5.6.2.7]
rnr (RZS28_05350): (GenBank) ribonuclease R [K12573; EC 3.1.13.1]
recQ (RZS28_12485): (GenBank) DNA helicase RecQ [K03654; EC 5.6.2.4]
rho (RZS28_07630): (GenBank) transcription termination factor Rho [K03628]
RZS28_11610: ribonuclease J [K12574; EC 3.1.-.-]
dnaK (RZS28_10085): (GenBank) molecular chaperone DnaK [K04043]
groL (RZS28_02445): (GenBank) chaperonin GroEL [K04077; EC 5.6.1.7]
groL (RZS28_04245): (GenBank) chaperonin GroEL [K04077; EC 5.6.1.7]
hfq (RZS28_16690): (GenBank) RNA chaperone Hfq [K03666]
RZS28_02210: RNA degradosome polyphosphate kinase [K00937; EC 2.7.4.1]
RZS28_11935: RNA degradosome polyphosphate kinase [K00937; EC 2.7.4.1]
RZS28_02410: CCA tRNA nucleotidyltransferase [K00970; EC 2.7.7.19]

The pathway described above: RNA degradation - Methylocapsa polymorpha
KEGG pathway mpol03018
Class: Genetic Information Processing > Folding, sorting and degradation
